A KEGG organism pathway
Organism: Tolypothrix tenuis (Prokaryotes > Bacteria > Cyanobacteriota > Tolypothrix)
The steps and any description are KEGG's general ones. This genome's genes are matched to them by orthology.

Reaction sequence 1 (genes listed for only part of it)
1) Acetyl-CoA => Pyruvate. 2 Reduced ferredoxin + Acetyl-CoA + CO2 + 2 H+ <=> 2 Oxidized ferredoxin + Pyruvate + CoA (R01196, EC 1.2.7.1). Catalysed by pyruvate-ferredoxin/flavodoxin oxidoreductase: NIES37_08370, NIES37_40230. Alternatively: Pyruvate + CoA + Oxidized flavodoxin <=> Acetyl-CoA + CO2 + Reduced flavodoxin (R10866, EC 1.2.8.1). Catalysed by pyruvate-ferredoxin/flavodoxin oxidoreductase: NIES37_08370, NIES37_40230.
2) Pyruvate => Phosphoenolpyruvate. ATP + Pyruvate + H2O <=> AMP + Phosphoenolpyruvate + Orthophosphate (R00199, EC 2.7.9.2). Catalysed by pyruvate, water dikinase: NIES37_03430, NIES37_11850, NIES37_22620, NIES37_64060.
3) Phosphoenolpyruvate => Oxaloacetate. Orthophosphate + Oxaloacetate <=> H2O + Phosphoenolpyruvate + CO2 (R00345, EC 4.1.1.31). Catalysed by phosphoenolpyruvate carboxylase: NIES37_43050.
4) Oxaloacetate => (S)-Malate. (S)-Malate + NAD+ <=> Oxaloacetate + NADH + H+ (R00342, EC 1.1.1.37). Catalysed by malate dehydrogenase: NIES37_53510.
5) (S)-Malate <=> Fumarate. Reaction R01082. No gene is listed for this step.
6) Fumarate <=> Succinate. Quinone + Succinate <=> Hydroquinone + Fumarate (R02164, EC 1.3.5.1). Catalysed by succinate dehydrogenase flavoprotein subunit: NIES37_07620; succinate dehydrogenase iron-sulfur subunit: NIES37_18140.
7) Succinate => Succinyl-CoA. ATP + Succinate + CoA <=> ADP + Orthophosphate + Succinyl-CoA (R00405, EC 6.2.1.5). Catalysed by succinyl-CoA synthetase alpha subunit: NIES37_46010; succinyl-CoA synthetase beta subunit: NIES37_46020.
8) Succinyl-CoA => 2-Oxoglutarate. Reaction R01197. No gene is listed for this step.
9) 2-Oxoglutarate => Isocitrate. Isocitrate + NADP+ <=> 2-Oxoglutarate + CO2 + NADPH + H+ (R00267, EC 1.1.1.42). Catalysed by isocitrate dehydrogenase: icd (NIES37_64840).
10) Isocitrate => cis-Aconitate. Isocitrate <=> cis-Aconitate + H2O (R01900, EC 4.2.1.3). Catalysed by aconitate hydratase 2 / 2-methylisocitrate dehydratase: NIES37_22450.
11) cis-Aconitate => Citrate. Citrate <=> cis-Aconitate + H2O (R01325, EC 4.2.1.3). Catalysed by aconitate hydratase 2 / 2-methylisocitrate dehydratase: NIES37_22450.
12) Citrate => (3S)-Citryl-CoA. Reaction R01322. No gene is listed for this step.
13) (3S)-Citryl-CoA => Oxaloacetate + Acetyl-CoA. Reaction R00354. No gene is listed for this step.

Further reactions
  Acetyl-CoA => Malonyl-CoA. ATP + Acetyl-CoA + HCO3- <=> ADP + Orthophosphate + Malonyl-CoA (R00742, EC 6.4.1.2). Catalysed by acetyl-CoA carboxylase, biotin carboxylase subunit: NIES37_18080; acetyl-CoA carboxylase carboxyl transferase subunit alpha: NIES37_04880; acetyl-CoA carboxylase carboxyl transferase subunit beta: NIES37_30980; acetyl-CoA carboxylase biotin carboxyl carrier protein: NIES37_49680.
  10-Formyltetrahydrofolate => 5,10-Methenyltetrahydrofolate. 5,10-Methenyltetrahydrofolate + H2O <=> 10-Formyltetrahydrofolate + H+ (R01655, EC 3.5.4.9). Catalysed by methylenetetrahydrofolate dehydrogenase (NADP+) / methenyltetrahydrofolate cyclohydrolase: NIES37_34600.
  5,10-Methenyltetrahydrofolate => 5,10-Methylenetetrahydrofolate. 5,10-Methylenetetrahydrofolate + NADP+ <=> 5,10-Methenyltetrahydrofolate + NADPH (R01220, EC 1.5.1.5). Catalysed by methylenetetrahydrofolate dehydrogenase (NADP+) / methenyltetrahydrofolate cyclohydrolase: NIES37_34600.
  5,10-Methylenetetrahydrofolate => 5-Methyltetrahydrofolate. 5-Methyltetrahydrofolate + NAD+ <=> 5,10-Methylenetetrahydrofolate + NADH + H+ (R07168, EC 1.5.1.54). Catalysed by methylenetetrahydrofolate reductase (NADH): NIES37_16060.
  Acetyl phosphate <=> Acetate. ATP + Acetate <=> ADP + Acetyl phosphate (R00315, EC 2.7.2.1). Catalysed by acetate kinase: NIES37_41080.
  Acetate => Acetyl-CoA. ATP + Acetate + CoA <=> AMP + Diphosphate + Acetyl-CoA (R00235, EC 6.2.1.1). Catalysed by acetyl-CoA synthetase: NIES37_11990.

Other genes on the map
  NIES37_15820: heterodisulfide reductase subunit

Name of this pathway: Carbon fixation pathways in prokaryotes - Tolypothrix tenuis
KEGG pathway ttq00720
Class: Metabolism > Energy metabolism
